Glycogen biosynthesis in Dethiosulfovibrio peptidovorans DSM 11002

Class: Glycan biosynthesis. Proteins placed by automatic annotation (unreviewed entries).

Member: glucose-1-phosphate adenylyltransferase (EC 2.7.7.27). Genes: glgC (Dpep_0477, D2Z4H8)
  alpha-D-glucose 1-phosphate + ATP + H(+) = ADP-alpha-D-glucose + diphosphate [RHEA:12120]
Member: starch synthase (EC 2.4.1.21). Genes: glgA (Dpep_0476, D2Z4H7)
  [(1->4)-alpha-D-glucosyl](n) + ADP-alpha-D-glucose = [(1->4)-alpha-D-glucosyl](n+1) + ADP + H(+) [RHEA:18189]
Other members. Genes: glgB (Dpep_0473, D2Z4H4)
